Organism: Medicago truncatula
Source: MapMan bin assignment (PLAZA 5.0)

Core modules (16):
Medtr3g088480, Medtr6g053260, Medtr4g124260, Medtr6g023835, Medtr3g030550, Medtr3g099000, Medtr7g078090, Medtr1g105050, Medtr4g103600, Medtr3g116120, Medtr4g069830, Medtr3g089140, Medtr4g118720, Medtr5g005840, Medtr5g085170, Medtr8g030550

BAF-type modules (8):
Medtr5g093070, Medtr3g054230, Medtr7g115410, Medtr1g080590, Medtr2g025490, Medtr0004s0240, Medtr3g115560, Medtr3g052530

Plant-specific components (11):
Medtr1g011610 Medtr1g041115 Medtr1g050340 Medtr3g024330 Medtr3g107910 Medtr4g100800 Medtr4g109420 Medtr4g113080 Medtr5g012780 Medtr7g058440 Medtr7g058460

MapMan bin: Chromatin organisation > nucleosome remodeling > SWI/SNF chromatin remodeling complexes
Identifier: 12.4.1
Parent bin: Chromatin organisation > nucleosome remodeling
Child terms with annotated genes: Chromatin organisation > nucleosome remodeling > SWI/SNF chromatin remodeling complexes > core modules (16); Chromatin organisation > nucleosome remodeling > SWI/SNF chromatin remodeling complexes > BAF-type modules (8); Chromatin organisation > nucleosome remodeling > SWI/SNF chromatin remodeling complexes > plant-specific components (11)
